MapMan bin: Cell cycle organisation > mitosis and meiosis > chromosome segregation > centromere assembly and maintenance > histone H3 variant (CENH3)
Species: Avicennia marina
Database: MapMan bin assignment (PLAZA 5.0)
Identifier: 13.3.2.2.3
Parent bin: Cell cycle organisation > mitosis and meiosis > chromosome segregation > centromere assembly and maintenance

Genes assigned to this bin (2):
- MSTRG.4815
- MSTRG.28251
